Pathway: Biosynthesis of various plant secondary metabolites - Sphingomonas lacunae
KEGG pathway slan00999
Organism: Sphingomonas lacunae (Prokaryotes > Bacteria > Alphaproteobacteria > Sphingomonas)
The steps and any description are KEGG's general ones. This genome's genes are matched to them by orthology.
Class: Metabolism > Biosynthesis of other secondary metabolites

[Reactions]
* L-Methionine => S-Adenosyl-L-methionine. Orthophosphate + Diphosphate + S-Adenosyl-L-methionine <=> ATP + L-Methionine + H2O (R00177, EC 2.5.1.6). Catalysed by S-adenosylmethionine synthetase: GV829_07840.
* cis-beta-D-Glucosyl-2-hydroxycinnamate => cis-2-Hydroxycinnamate. cis-beta-D-Glucosyl-2-hydroxycinnamate + H2O <=> cis-2-Hydroxycinnamate + D-Glucose (R04998, EC 3.2.1.21). Catalysed by beta-glucosidase: GV829_09160, GV829_03715.
* 3-Dehydroshikimate => 3,5-Dehydroshikimate. 3-Dehydroshikimate + NADP+ <=> 3,5-Dehydroshikimate + NADPH + H+ (R12885, EC 1.1.1.25). Catalysed by shikimate dehydrogenase: GV829_04890.
